N(7)-methylguanine-tRNA biosynthesis in Arthrobacter psychrochitiniphilus

Class: tRNA modification. Proteins placed by automatic annotation (unreviewed entries).

Member: tRNA (guanine(46)-N(7))-methyltransferase (EC 2.1.1.33). Genes: trmB (CVS29_04805, A0A2V3DWT0)
  guanosine(46) in tRNA + S-adenosyl-L-methionine = N(7)-methylguanosine(46) in tRNA + S-adenosyl-L-homocysteine [RHEA:42708]
